D-ribose degradation in Phyllobacterium endophyticum

Class: Carbohydrate metabolism. Proteins placed by automatic annotation (unreviewed entries).

Sub-pathway: D-ribose 5-phosphate from beta-D-ribopyranose
Step 2 of 2: ribokinase (EC 2.7.1.15). Genes: rbsK (CU100_14640, A0A2P7AQV9), rbsK (CU100_05095, A0A2P7B0U3)
  D-ribose + ATP = D-ribose 5-phosphate + ADP + H(+) [RHEA:13697]

Not placed at a step:
Member: deoxyribokinase (EC 2.7.1.229). Genes: rbsK (CU100_06855, A0A2P7B1T5)
  2-deoxy-D-ribose + ATP = 2-deoxy-D-ribose 5-phosphate + ADP + H(+) [RHEA:30871]
